Organism: Occultella aeris. Proteins placed by automatic annotation (unreviewed entries).

Other members. Genes: strL (HALOF300_02287, A0A7M4DJI0)

Pathway: dTDP-L-rhamnose biosynthesis (carbohydrate biosynthesis) in Occultella aeris.
